Organism: Homo sapiens

Predicted complexes listed under this subunit:
- SMURF2, [this subunit] [hu.MAP2]
- EPN2, EPN3, [this subunit] [hu.MAP]
- BMPR1B, SMAD7, SMAD6, TTC17, ARAP1, [this subunit] [Compleat, NetworkBlast]
- BMPR1B, SMAD7, SMAD6, SMURF2, [this subunit], SRPK3 [Compleat, NetworkBlast]
- BMPR1B, SMAD7, SMAD6, LARP4, SMURF2, [this subunit] [Compleat, NetworkBlast]
- LDLRAD4, DPY19L1, WWC2, STXBP4, HECW1, FLCN, RBCK1, SMURF2, [this subunit] [hu.MAP]

Subunit: SMURF1